Purine salvage in Pseudoprevotella muciniphila E39

Genome GCF_003265305.2 (Bacteroidota); 3 of 5 orthologous groups present.

- XapA, Purine nucleoside phosphorylase (COG0005; EC 2.4.2.1): C7Y71_RS05160 (WP_111897323.1, 271 aa)
- Apt, Adenine/guanine phosphoribosyltransferases (COG0503; EC 2.4.2.7): C7Y71_RS06795 (WP_111898351.1, 177 aa), C7Y71_RS10210 (WP_111897599.1, 195 aa)
- HptA, Hypoxanthine-guanine phosphoribosyltransferase (COG0634; EC 2.4.2.8): C7Y71_RS00475 (WP_111898689.1, 177 aa)
Not found in this genome: DeoD (COG0813), Hpt1 (COG2236)
